Chromatin organisation > DNA methylation > RNA-directed DNA methylation (RdDM) pathway > downstream SUVH-DNAJ methylation reader complex
Populus trichocarpa, MapMan bin assignment (PLAZA 5.0)

Identifier: 12.5.1.16
Parent bin: Chromatin organisation > DNA methylation > RNA-directed DNA methylation (RdDM) pathway
Child terms with annotated genes: Chromatin organisation > DNA methylation > RNA-directed DNA methylation (RdDM) pathway > downstream SUVH-DNAJ methylation reader complex > methylated DNA binding component SUVH1/3 (4); Chromatin organisation > DNA methylation > RNA-directed DNA methylation (RdDM) pathway > downstream SUVH-DNAJ methylation reader complex > chaperone component DNAJ1/2 (4)

Chromatin organisation > DNA methylation > RNA-directed DNA methylation (RdDM) pathway > downstream SUVH-DNAJ methylation reader complex > methylated DNA binding component SUVH1/3 (4):
LOC18099790, LOC7462819, LOC7463781, LOC7476804

Chromatin organisation > DNA methylation > RNA-directed DNA methylation (RdDM) pathway > downstream SUVH-DNAJ methylation reader complex > chaperone component DNAJ1/2 (4):
- LOC7468854 (uncharacterized LOC7468854)
- LOC7486072 (uncharacterized LOC7486072)
- LOC7467198 (uncharacterized LOC7467198)
- LOC18107038 (uncharacterized LOC18107038)
